Organism: Micromonospora wenchangensis. Proteins placed by automatic annotation (unreviewed entries).

Sub-pathway: D-xylulose 5-phosphate from L-arabinose (bacterial route)
Step 1 of 3: L-arabinose isomerase (EC 5.3.1.4). Genes: araA (B5D80_13400, A0A246RP88)
  beta-L-arabinopyranose = L-ribulose [RHEA:14821]
Step 2 of 3: ribulokinase (EC 2.7.1.16). Genes: B5D80_13430 (A0A246RP25)
  L-ribulose + ATP = L-ribulose 5-phosphate + ADP + H(+) [RHEA:22072]

Pathway: L-arabinose degradation via L-ribulose (carbohydrate degradation) in Micromonospora wenchangensis.
